MapMan bin: Vesicle trafficking > Golgi-ER retrograde trafficking > vesicle tethering > COG tethering complex > component COG2
Species: Setaria italica
Database: MapMan bin assignment (PLAZA 5.0)
Identifier: 22.2.3.1.2
Parent bin: Vesicle trafficking > Golgi-ER retrograde trafficking > vesicle tethering > COG tethering complex

Genes assigned to this bin (1):
- Seita.9G011900
